Pantothenate and CoA biosynthesis - Nitrosomonas stercoris
KEGG pathway nst00770
Organism: Nitrosomonas stercoris (Prokaryotes > Bacteria > Betaproteobacteria > Nitrosomonas)
Projected from a reference pathway through KEGG orthologs, so not all of it need apply to this organism.
Class: Metabolism > Metabolism of cofactors and vitamins

Coenzyme A biosynthesis, pantothenate => CoA (module M00120, complete in this genome):
1) Pantothenate => D-4'-Phosphopantothenate. ATP + Pantothenate <=> ADP + D-4'-Phosphopantothenate (R03018, EC 2.7.1.33). Catalysed by type III pantothenate kinase: Nstercoris_00934.
2) D-4'-Phosphopantothenate => (R)-4'-Phosphopantothenoyl-L-cysteine. CTP + D-4'-Phosphopantothenate + L-Cysteine <=> CMP + Diphosphate + (R)-4'-Phosphopantothenoyl-L-cysteine (R04231, EC 6.3.2.5). Catalysed by phosphopantothenoylcysteine decarboxylase / phosphopantothenate---cysteine ligase: Nstercoris_01717.
3) (R)-4'-Phosphopantothenoyl-L-cysteine => Pantetheine 4'-phosphate. (R)-4'-Phosphopantothenoyl-L-cysteine <=> Pantetheine 4'-phosphate + CO2 (R03269, EC 4.1.1.36). Catalysed by phosphopantothenoylcysteine decarboxylase / phosphopantothenate---cysteine ligase: Nstercoris_01717.
4) Pantetheine 4'-phosphate <=> Dephospho-CoA. ATP + Pantetheine 4'-phosphate <=> Diphosphate + Dephospho-CoA (R03035, EC 2.7.7.3). Catalysed by pantetheine-phosphate adenylyltransferase: Nstercoris_00706.
5) Dephospho-CoA => CoA. ATP + Dephospho-CoA <=> ADP + CoA (R00130, EC 2.7.1.24). Catalysed by dephospho-CoA kinase: Nstercoris_00191.

Pantothenate biosynthesis, valine/L-aspartate => pantothenate (module M00119, partly present):
1) L-Valine <=> 3-Methyl-2-oxobutanoic acid. L-Valine + 2-Oxoglutarate <=> 3-Methyl-2-oxobutanoic acid + L-Glutamate (R01214, EC 2.6.1.42). Catalysed by branched-chain amino acid aminotransferase: Nstercoris_00240.
2) 3-Methyl-2-oxobutanoic acid => 2-Dehydropantoate. 5,10-Methylenetetrahydrofolate + 3-Methyl-2-oxobutanoic acid + H2O <=> Tetrahydrofolate + 2-Dehydropantoate (R01226, EC 2.1.2.11). Catalysed by 3-methyl-2-oxobutanoate hydroxymethyltransferase: Nstercoris_00305.
3) 2-Dehydropantoate <=> (R)-Pantoate. Reaction R02472. No gene is listed for this step.
4) New starting compound: L-Aspartate => beta-Alanine. Reaction R00489. No gene is listed for this step.
5) (R)-Pantoate + beta-Alanine => Pantothenate. ATP + (R)-Pantoate + beta-Alanine <=> AMP + Diphosphate + Pantothenate (R02473, EC 6.3.2.1). Catalysed by pantoate--beta-alanine ligase: Nstercoris_00304.

Further reactions:
  CoA + Apo-[acyl-carrier protein] => Acyl-carrier protein + Adenosine 3',5'-bisphosphate. CoA + Apo-[acyl-carrier protein] <=> Adenosine 3',5'-bisphosphate + Acyl-carrier protein (R01625, EC 2.7.8.7, 2.7.8.-). Catalysed by holo-[acyl-carrier protein] synthase: Nstercoris_02205; 4'-phosphopantetheinyl transferase: Nstercoris_00350.
  Pyruvate => (S)-2-Acetolactate. (S)-2-Acetolactate + CO2 <=> 2 Pyruvate (R00226, EC 2.2.1.6). Catalysed by acetolactate synthase I/II/III large subunit: Nstercoris_01816; acetolactate synthase I/III small subunit: Nstercoris_01817.
  (S)-2-Acetolactate => (R)-2,3-Dihydroxy-3-methylbutanoate. (R)-2,3-Dihydroxy-3-methylbutanoate + NADP+ <=> (S)-2-Acetolactate + NADPH + H+ (R04439, EC 1.1.1.86). Catalysed by ketol-acid reductoisomerase: Nstercoris_01818.
  (R)-2,3-Dihydroxy-3-methylbutanoate => 3-Methyl-2-oxobutanoic acid. (R)-2,3-Dihydroxy-3-methylbutanoate <=> 3-Methyl-2-oxobutanoic acid + H2O (R04441, EC 4.2.1.9). Catalysed by dihydroxy-acid dehydratase: Nstercoris_02253.
  Pantetheine => Pantetheine 4'-phosphate. ATP + Pantetheine <=> ADP + Pantetheine 4'-phosphate (R02971, EC 2.7.1.33). Catalysed by type III pantothenate kinase: Nstercoris_00934.
  N-((R)-Pantothenoyl)-L-cysteine => (R)-4'-Phosphopantothenoyl-L-cysteine. ATP + N-((R)-Pantothenoyl)-L-cysteine <=> ADP + (R)-4'-Phosphopantothenoyl-L-cysteine (R04391, EC 2.7.1.33). Catalysed by type III pantothenate kinase: Nstercoris_00934.

Modules complete in this genome:
  Valine/isoleucine biosynthesis, pyruvate => valine / 2-oxobutanoate => isoleucine (M00019)
  Coenzyme A biosynthesis, pantothenate => CoA (M00120)
